Pentose and glucuronate interconversions - Methylobacterium organophilum
KEGG pathway mog00040
Organism: Methylobacterium organophilum (Prokaryotes > Bacteria > Alphaproteobacteria > Methylobacterium)
Derived from the reference map by orthology, which does not show that the pathway is active here.
Class: Metabolism > Carbohydrate metabolism

## Reactions
UDP-glucose <=> UDP-glucuronate. UDP-glucose + H2O + 2 NAD+ <=> UDP-glucuronate + 2 NADH + 2 H+ (R00286, EC 1.1.1.22). Catalysed by UDPglucose 6-dehydrogenase: MMB17_04545, MMB17_13770.
D-Glucose 1-phosphate => UDP-glucose. UTP + D-Glucose 1-phosphate <=> Diphosphate + UDP-glucose (R00289, EC 2.7.7.9). Catalysed by UTP--glucose-1-phosphate uridylyltransferase: galU (MMB17_10830).
D-Ribulose 5-phosphate <=> D-Xylulose 5-phosphate (R01529, EC 5.1.3.1). Catalysed by ribulose-phosphate 3-epimerase: rpe (MMB17_00185).
D-Ribulose 1-phosphate <=> Glycerone phosphate + Glycolaldehyde (R12696, EC 4.1.2.17). Catalysed by L-fuculose-phosphate aldolase: MMB17_23165.
